# Propanoate metabolism - Methanotorris igneus
KEGG pathway mig00640
Organism: Methanotorris igneus (Prokaryotes > Archaea > Methanobacteriota > Methanotorris)
Derived from the reference map by orthology, which does not show that the pathway is active here.
Only part of this genome's gene assignments is listed here.
Class: Metabolism > Carbohydrate metabolism

[Reactions]
- Propanoyl-CoA => 2-Oxobutanoate. 2 Oxidized ferredoxin + 2-Oxobutanoate + CoA <=> 2 Reduced ferredoxin + Propanoyl-CoA + CO2 + 2 H+ (R01199, EC 1.2.7.1). Catalysed by pyruvate ferredoxin oxidoreductase alpha subunit: Metig_1355; pyruvate ferredoxin oxidoreductase beta subunit: Metig_1356; pyruvate ferredoxin oxidoreductase delta subunit: Metig_1354; pyruvate ferredoxin oxidoreductase gamma subunit: Metig_1353.
